Malonyl-CoA biosynthesis in Aidingimonas halophila

Class: Lipid metabolism. Proteins placed by automatic annotation (unreviewed entries).

Sub-pathway: malonyl-CoA from acetyl-CoA
Step 1 of 1: biotin carboxylase (EC 6.3.4.14). Genes: SAMN05443545_10547 (A0A1H3AXP1)
  N(6)-biotinyl-L-lysyl-[protein] + hydrogencarbonate + ATP = N(6)-carboxybiotinyl-L-lysyl-[protein] + ADP + phosphate + H(+) [RHEA:13501]
Step 1 of 1: acetyl-CoA carboxytransferase (EC 2.1.3.15). Genes: accA (SAMN05443545_102420, A0A1H2VI69), accD (SAMN05443545_106271, A0A1H3DF38)
  N(6)-carboxybiotinyl-L-lysyl-[protein] + acetyl-CoA = N(6)-biotinyl-L-lysyl-[protein] + malonyl-CoA [RHEA:54728]
